AGORA2 Lactobacillus parabrevis ATCC 53295: Fructose and mannose metabolism
Organism: Lactobacillus parabrevis ATCC 53295
5 reactions and 7 genes.
Reactions are grouped by the subsystem they have in other AGORA2 strains.

- D-Fructose 1-phosphate <-> Dihydroxyacetone phosphate + D-Glyceraldehyde in the cytoplasm. D-Fructose 1-Phosphate D-Glyceraldehyde-3-Phosphate-Lyase (EC 4.1.2.13), no gene assigned. Rhea 30854; KEGG R02568; MetaNetX MNXR99460.
- NAD+ + D-glucitol -> D-Fructose + H+ + NADH in the cytoplasm. D-Sorbitol Dehydrogenase (D-Fructose Producing) (EC 1.1.1.14, 1.1.1.15), encoded by F810_RS0109690 or F810_RS0109670. KEGG R00875; MetaNetX MNXR104283.
- ATP + D-Fructose -> ADP + D-Fructose 6-phosphate + H+ in the cytoplasm. Hexokinase (D-Fructose:ATP) (EC 2.7.1.1, 2.7.1.4), encoded by F810_RS0109665 or F810_RS0109685. KEGG R00867; MetaNetX MNXR100614.
- D-Fructose 6-phosphate + phosphate -> Acetyl phosphate + D-Erythrose 4-phosphate + H2O in the cytoplasm. D-Fructose-6-phosphate D-erythrose-4-phosphate-lyase (EC 4.1.2.22), encoded by F810_RS0107015 or F810_RS0110225. MetaNetX MNXR84793.
- D-glucose <-> D-Fructose in the cytoplasm. xylose isomerase (EC 5.3.1.5), encoded by F810_RS0106905. MetaNetX MNXR93649.